MapMan bin: Carbohydrate metabolism > gluconeogenesis
Species: Arabidopsis thaliana
Database: MapMan bin assignment (Mercator4 X4, Ensembl Plants 39)
Identifier: 3.11
Parent bin: Carbohydrate metabolism
Child terms with annotated genes: Carbohydrate metabolism > gluconeogenesis > phosphoenolpyruvate carboxykinase (1); Carbohydrate metabolism > gluconeogenesis > pyruvate orthophosphate dikinase activity (3)

Carbohydrate metabolism > gluconeogenesis > phosphoenolpyruvate carboxykinase (1):
- PCK2 (phosphoenolpyruvate carboxykinase 2)

Carbohydrate metabolism > gluconeogenesis > pyruvate orthophosphate dikinase activity (3):
- PPDK (pyruvate orthophosphate dikinase)
- RP1
- RP2 (PPDK regulatory protein 2)
